Nitrate reduction (denitrification) in Frateuria terrea

Class: Nitrogen metabolism. Proteins placed by automatic annotation (unreviewed entries).

Sub-pathway: dinitrogen from nitrate
Step 2 of 4: nitrite reductase (NO-forming) (EC 1.7.2.1). Genes: SAMN04487997_2308 (A0A1H6VIB4)
  nitric oxide + Fe(III)-[cytochrome c] + H2O = Fe(II)-[cytochrome c] + nitrite + 2 H(+) [RHEA:15233]
